MapMan bin: Coenzyme metabolism > chlorophyll metabolism > chlorophyll biosynthesis > protochlorophyllide oxidoreductase (POR) activities
Species: Carica papaya
Database: MapMan bin assignment (PLAZA 5.0)
Identifier: 7.13.1.4
Parent bin: Coenzyme metabolism > chlorophyll metabolism > chlorophyll biosynthesis
Child terms with annotated genes: Coenzyme metabolism > chlorophyll metabolism > chlorophyll biosynthesis > protochlorophyllide oxidoreductase (POR) activities > light-dependent POR (2); Coenzyme metabolism > chlorophyll metabolism > chlorophyll biosynthesis > protochlorophyllide oxidoreductase (POR) activities > light-dependent POR chaperone (CPP1) (1)

Coenzyme metabolism > chlorophyll metabolism > chlorophyll biosynthesis > protochlorophyllide oxidoreductase (POR) activities > light-dependent POR (2):
- Cpa.g.sc34.133
- Cpa.g.sc80.29

Coenzyme metabolism > chlorophyll metabolism > chlorophyll biosynthesis > protochlorophyllide oxidoreductase (POR) activities > light-dependent POR chaperone (CPP1) (1):
Cpa.g.sc13.85
